Complex: Predicted complex EHD3-SCP2D1
Organism: Homo sapiens
Complex Portal accession: CPX-22706

Components:
- EHD3 (EH domain-containing protein 3, UniProt Q9NZN3)
- SCP2D1 (SCP2 sterol-binding domain-containing protein 1, UniProt Q9UJQ7)

hu.MAP: huMAP3_01247.1
Evidence: machine learning method evidence used in automatic assertion (ECO:0008004)